Organism: Miscanthus sinensis
Source: MapMan bin assignment (PLAZA 5.0)

Genes assigned to this bin (7):
Misin08G229900, Misin12G182300, Misin12G178000, Misin07G433800, Misin12G178100, Misin12G182400, Misin07G433700

MapMan bin: Lipid metabolism > lipid degradation > fatty acid degradation > auxiliary degradation activities > acyl-CoA thioesterase
Identifier: 5.7.3.5.4
Parent bin: Lipid metabolism > lipid degradation > fatty acid degradation > auxiliary degradation activities
